# Nitrogen metabolism - Microvirga lotononidis
KEGG pathway mld00910
Organism: Microvirga lotononidis (Prokaryotes > Bacteria > Alphaproteobacteria > Microvirga)
The steps and any description are KEGG's general ones. This genome's genes are matched to them by orthology.
Class: Metabolism > Energy metabolism

[Assimilatory nitrate reduction, nitrate => ammonia (module M00531, complete in this genome)]
(1) Nitrate <=> Nitrite. Nitrite + Acceptor + H2O <=> Nitrate + Reduced acceptor (R00798, EC 1.7.99.-). Catalysed by assimilatory nitrate reductase catalytic subunit: U0023_30095.
(2) Nitrite => Ammonia. Ammonia + 3 NAD+ + 2 H2O <=> Nitrite + 3 NADH + 3 H+ (R00787, EC 1.7.1.4). Catalysed by nitrite reductase [NAD(P)H] small subunit: nirD (U0023_30090); nitrite reductase [NAD(P)H] large subunit: nirB (U0023_30085). Alternatively: Ammonia + 3 NADP+ + 2 H2O <=> Nitrite + 3 NADPH + 3 H+ (R00789, EC 1.7.1.4). Catalysed by nitrite reductase [NAD(P)H] small subunit: nirD; nitrite reductase [NAD(P)H] large subunit: nirB.

[Further reactions]
  Nitrogen => Ammonia. 16 ATP + Nitrogen + 8 Reduced ferredoxin + 8 H+ + 16 H2O <=> 16 Orthophosphate + 16 ADP + 8 Oxidized ferredoxin + 2 Ammonia + Hydrogen (R05185, EC 1.18.6.1). Catalysed by nitrogenase molybdenum-iron protein alpha chain: nifD (U0023_27195); nitrogenase iron protein NifH: nifH (U0023_27190); nitrogenase molybdenum-iron protein beta chain: nifK (U0023_27200).
  Ammonia => L-Glutamine. ATP + L-Glutamate + Ammonia <=> ADP + Orthophosphate + L-Glutamine (R00253, EC 6.3.1.2). Catalysed by glutamine synthetase: glnA (U0023_21485), U0023_12575.
  L-Glutamate <=> Ammonia. L-Glutamate + NAD+ + H2O <=> 2-Oxoglutarate + Ammonia + NADH + H+ (R00243, EC 1.4.1.2). Catalysed by glutamate dehydrogenase: U0023_09240.
  L-Glutamate <=> Ammonia. L-Glutamate + NADP+ + H2O <=> 2-Oxoglutarate + Ammonia + NADPH + H+ (R00248, EC 1.4.1.13, 1.4.1.4). Catalysed by glutamate dehydrogenase (NADP+): U0023_30485, U0023_12165; glutamate synthase (NADPH) large chain: gltB (U0023_05330); glutamate synthase (NADPH) small chain: U0023_05335.
  L-Glutamine => L-Glutamate. 2 L-Glutamate + NADP+ <=> L-Glutamine + 2-Oxoglutarate + NADPH + H+ (R00114, EC 1.4.1.13). Catalysed by glutamate synthase (NADPH) large chain: gltB; glutamate synthase (NADPH) small chain: U0023_05335.
  CO2 => HCO3-. HCO3- + H+ <=> CO2 + H2O (R10092, EC 4.2.1.1). Catalysed by carbonic anhydrase: U0023_09040, U0023_17775.
  2-Nitropropane => Nitrite. Ethylnitronate + Oxygen + Reduced FMN <=> Acetaldehyde + Nitrite + FMN + H2O (R00025, EC 1.13.12.16). Catalysed by nitronate monooxygenase: U0023_22585.

[Other genes on the map]
  U0023_30070: CmpA/NrtA family ABC transporter substrate-binding protein [K15576]
  ntrB (U0023_30075): nitrate ABC transporter permease [K15577]
  U0023_30080: ABC transporter ATP-binding protein [K15578; EC 7.3.2.4]

[Modules complete in this genome]
  Assimilatory nitrate reduction, nitrate => ammonia (M00531)
  Nitrogen fixation, nitrogen => ammonia (M00175)
